Organism: Paracoccus sphaerophysae. Proteins placed by automatic annotation (unreviewed entries).

Sub-pathway: FMN from riboflavin (ATP route)
Step 1 of 1: riboflavin kinase (EC 2.7.1.26); FAD synthase (EC 2.7.7.2). Genes: IC63_00775 (A0A099FHH5)
  riboflavin + ATP = FMN + ADP + H(+) [RHEA:14357]
  FMN + ATP + H(+) = FAD + diphosphate [RHEA:17237]

Pathway: FMN biosynthesis (cofactor biosynthesis) in Paracoccus sphaerophysae.
